Organism: Streptomyces griseoluteus. Proteins placed by automatic annotation (unreviewed entries).

Sub-pathway: menaquinol from 1,4-dihydroxy-2-naphthoate
Step 2 of 2: demethylmenaquinone methyltransferase (EC 2.1.1.163). Genes: menG (E5082_00380, A0A4Z1DPY8)
  a 2-demethylmenaquinol + S-adenosyl-L-methionine = a menaquinol + S-adenosyl-L-homocysteine + H(+) [RHEA:42640]

Not placed at a step:
Member: futalosine hydrolase (EC 3.2.2.26). Genes: mqnB (E5082_16185, A0A4Z1DJ08)
  futalosine + H2O = dehypoxanthine futalosine + hypoxanthine [RHEA:25904]
Member: aminodeoxyfutalosine synthase (EC 2.5.1.120). Genes: mqnE (E5082_00325, A0A4Z1DP05)
  3-[(1-carboxyvinyl)-oxy]benzoate + S-adenosyl-L-methionine + H2O = 6-amino-6-deoxyfutalosine + hydrogencarbonate + L-methionine + H(+) [RHEA:33075]
Member: cyclic dehypoxanthinyl futalosine synthase (EC 1.21.98.1). Genes: mqnC (E5082_00370, A0A4Z1DRZ5)
  dehypoxanthine futalosine + S-adenosyl-L-methionine = cyclic dehypoxanthinylfutalosinate + 5'-deoxyadenosine + L-methionine + H(+) [RHEA:33083]
Member: 5,8-dihydroxy-2-naphthoate synthase (EC 4.1.99.29). Genes: mqnD (E5082_16190, A0A4Z1DLT5)
  cyclic dehypoxanthinylfutalosinate = 1,4-dihydroxy-6-naphthoate + dihydroxyacetone [RHEA:33087]
Member: chorismate dehydratase (EC 4.2.1.151). Genes: mqnA (E5082_00355, A0A4Z1DNK1)
  chorismate = 3-[(1-carboxyvinyl)-oxy]benzoate + H2O [RHEA:40051]

Pathway: menaquinone biosynthesis (quinol/quinone metabolism) in Streptomyces griseoluteus.
